Alanine and aspartate metabolism in Pseudomonas putida PC2
Subsystem of AGORA2 Pseudomonas putida PC2, a genome-scale metabolic model of Pseudomonas putida PC2, version 2.01. It holds 10 reactions and 21 genes.
Reactions are grouped by the subsystem they have in other AGORA2 strains.

1. Alanine Racemase (ALAR), EC 5.1.1.1
   L-alanine <-> D-alanine  (cytoplasm)
   Genes: Pseudomonas_putida_PC2__.RAST.CDS.556
   Rhea 20252; KEGG R00401; MetaNetX MNXR95693

2. D-alanine--D-alanine ligase (EC 6.3.2.4) (ALAALA)
   2 D-alanine + ATP -> ADP + D-Alanyl-D-alanine + H+ + phosphate  (cytoplasm)
   MetaNetX MNXR614

3. D-Amino acid dehydrogenase (DAAD), EC 1.4.99.1
   D-alanine + FAD + H2O -> FADH2 + Ammonium + Pyruvate  (cytoplasm)
   Genes: Pseudomonas_putida_PC2__.RAST.CDS.3338 or Pseudomonas_putida_PC2__.RAST.CDS.555
   MetaNetX MNXR82105

4. ala-L[c]:3-oxopropanoate aminotransferase (L_ALAOPAT), EC 2.6.1.18
   2-methyl-3-oxopropanoate + L-alanine <-> (S)-3-aminoisobutyric acid + Pyruvate  (cytoplasm)
   Genes: Pseudomonas_putida_PC2__.RAST.CDS.4952 or Pseudomonas_putida_PC2__.RAST.CDS.2625 or Pseudomonas_putida_PC2__.RAST.CDS.277
   MetaNetX MNXR6030

5. Argininosuccinate Lyase (ARGSL), EC 4.3.2.1
   N(omega)-(L-Arginino)succinate <-> L-arginine + Fumarate  (cytoplasm)
   Genes: Pseudomonas_putida_PC2__.RAST.CDS.4916 or Pseudomonas_putida_PC2__.RAST.CDS.647 or Pseudomonas_putida_PC2__.RAST.CDS.3401 or Pseudomonas_putida_PC2__.RAST.CDS.1379
   Rhea 24023; KEGG R01086; MetaNetX MNXR95948

6. Argininosuccinate Synthase (ARGSS), EC 6.3.4.5
   L-aspartate + ATP + L-citrulline -> AMP + N(omega)-(L-Arginino)succinate + H+ + Diphosphate  (cytoplasm)
   Genes: Pseudomonas_putida_PC2__.RAST.CDS.1720
   Rhea 10935; KEGG R01954; MetaNetX MNXR95949

7. Asparagine Synthase (Glutamine-Hydrolysing) (ASNS1), EC 6.3.5.4
   L-aspartate + ATP + L-glutamine + H2O -> AMP + L-asparagine + L-glutamate + H+ + Diphosphate  (cytoplasm)
   Genes: Pseudomonas_putida_PC2__.RAST.CDS.4270 or Pseudomonas_putida_PC2__.RAST.CDS.4233
   Rhea 12231; KEGG R00578; MetaNetX MNXR96059

8. L-Asparagine Amidohydrolase / Cyanoamino Acid Metabolism / Nitrogen Metabolism Ec:3.5.1.1 Ec:3.5.1.38 (r0127)
   L-asparagine + H2O -> L-aspartate + Ammonium  (cytoplasm)
   Genes: Pseudomonas_putida_PC2__.RAST.CDS.3556
   MetaNetX MNXR81754

9. L-aspartase (ASPT), EC 4.3.1.1
   L-aspartate -> Fumarate + Ammonium  (cytoplasm)
   Genes: Pseudomonas_putida_PC2__.RAST.CDS.2801 or Pseudomonas_putida_PC2__.RAST.CDS.370
   Rhea 16604; KEGG R00490; MetaNetX MNXR96099

10. Aspartate Transaminase (ASPTA), EC 2.6.1.1
   2-Oxoglutarate + L-aspartate <-> L-glutamate + Oxaloacetate  (cytoplasm)
   Genes: Pseudomonas_putida_PC2__.RAST.CDS.2277 or Pseudomonas_putida_PC2__.RAST.CDS.2409 or Pseudomonas_putida_PC2__.RAST.CDS.374 or Pseudomonas_putida_PC2__.RAST.CDS.4217 or Pseudomonas_putida_PC2__.RAST.CDS.1934
   Rhea 21827; KEGG R00355; MetaNetX MNXR96079

Genes: Pseudomonas_putida_PC2__.RAST.CDS.556, Pseudomonas_putida_PC2__.RAST.CDS.4916, Pseudomonas_putida_PC2__.RAST.CDS.647, Pseudomonas_putida_PC2__.RAST.CDS.3401, Pseudomonas_putida_PC2__.RAST.CDS.1379, Pseudomonas_putida_PC2__.RAST.CDS.1720, Pseudomonas_putida_PC2__.RAST.CDS.4270, Pseudomonas_putida_PC2__.RAST.CDS.4233, Pseudomonas_putida_PC2__.RAST.CDS.2801, Pseudomonas_putida_PC2__.RAST.CDS.370, Pseudomonas_putida_PC2__.RAST.CDS.2277, Pseudomonas_putida_PC2__.RAST.CDS.2409, Pseudomonas_putida_PC2__.RAST.CDS.374, Pseudomonas_putida_PC2__.RAST.CDS.4217, Pseudomonas_putida_PC2__.RAST.CDS.1934, Pseudomonas_putida_PC2__.RAST.CDS.3338, Pseudomonas_putida_PC2__.RAST.CDS.555, Pseudomonas_putida_PC2__.RAST.CDS.4952, Pseudomonas_putida_PC2__.RAST.CDS.2625, Pseudomonas_putida_PC2__.RAST.CDS.277, Pseudomonas_putida_PC2__.RAST.CDS.3556